# ECM-receptor interaction - Cottoperca gobio
KEGG pathway cgob04512
Organism: Cottoperca gobio (Eukaryotes > Animals > Fishes > other Teleostei)
Genes are placed on KEGG's reference pathway by orthology. The organism may not use every step.
Class: Environmental Information Processing > Signaling molecules and interaction

The extracellular matrix (ECM) consists of a complex mixture of structural and functional macromolecules and serves an important role in tissue and organ morphogenesis and in the maintenance of cell and tissue structure and function. Specific interactions between cells and the ECM are mediated by transmembrane molecules, mainly integrins and perhaps also proteoglycans, CD36, or other cell-surface-associated components. These interactions lead to a direct or indirect control of cellular activities such as adhesion, migration, differentiation, proliferation, and apoptosis. In addition, integrins function as mechanoreceptors and provide a force-transmitting physical link between the ECM and the cytoskeleton. Integrins are a family of glycosylated, heterodimeric transmembrane adhesion receptors that consist of noncovalently bound alpha- and beta-subunits.

Interactions and regulation (reference wiring, genes placed by orthology)
- Key: -> activation, -| inhibition, => induced expression, =| repressed expression, --- binding, -+- dissociation, ..> indirect effect, -/- lost interaction, ... state change.
- col1a2 group (col1a2, col1a1b, col2a1b, col2a1a, col4a4, col4a3, col4a5, col4a2, col4a1, col6a4a, col6a2, col6a1, col6a3, col9a1a, col9a3, col9a2, col9a1c, col9a1b, 115012626 [COL1A], 115005821 [COL4A], 115023038 [COL4A], 115023039 [COL4A], 115026237 [COL6A]) -> the complex of itgb1a/115023125 [ITGB1]/115023127 [ITGB1] + itga1
- lamb1b group (lamb1b, lama2, lama3, lama4, lamb2, lamb2l, lamb3, lamb4, lamc3, 115009715 [LAMB1], 115004840 [LAMA1_2]) -> the complex of itgb1a/115023125 [ITGB1]/115023127 [ITGB1] + itga1
- col1a2 group -> the complex of itga2.2 + itgb1a/115023125 [ITGB1]/115023127 [ITGB1]
- lamb1b group -> the complex of itga2.2 + itgb1a/115023125 [ITGB1]/115023127 [ITGB1]
- fn1b/fn1a -> the complex of itga8 + itgb1a/115023125 [ITGB1]/115023127 [ITGB1]
- vtna/vtnb -> the complex of itga8 + itgb1a/115023125 [ITGB1]/115023127 [ITGB1]
- tncb group (tncb, tnr, tnn, 115016930 [TN]) -> the complex of itga8 + itgb1a/115023125 [ITGB1]/115023127 [ITGB1]
- the complex of npnta + frem1b group (frem1b, frem2b, frem2a, frem1a) + fras1 -> the complex of itga8 + itgb1a/115023125 [ITGB1]/115023127 [ITGB1]
- vtna/vtnb -> itgb3a/115024258 [ITGB3]
- fn1b/fn1a -> itgb3a/115024258 [ITGB3]
- vwf -> itgb3a/115024258 [ITGB3]
- col1a2 group -> cd44b
- cd44b is linked to Hyaluronic acid via Hyaluronic acid
- fn1b/fn1a -> cd44b
- lamb1b group -> cd44b
- col1a2 group -> sdc4
- fn1b/fn1a -> sdc4
- chad -> the complex of itga2.2 + itgb1a/115023125 [ITGB1]/115023127 [ITGB1]
- lamb1b group -> the complex of itga3b/115004922 [ITGA3] + itgb1a/115023125 [ITGB1]/115023127 [ITGB1]
- reln -> the complex of itga3b/115004922 [ITGA3] + itgb1a/115023125 [ITGB1]/115023127 [ITGB1]
- thbs1b group (thbs1b, thbs1a, comp, thbs4a, thbs4b, 115005711 [THBS2S], 115005713 [THBS2S], 115019917 [THBS2S], 115020165 [THBS2S], 115024634 [THBS2S]) -> the complex of itga3b/115004922 [ITGA3] + itgb1a/115023125 [ITGB1]/115023127 [ITGB1]
- col1a2 group -> the complex of itga3b/115004922 [ITGA3] + itgb1a/115023125 [ITGB1]/115023127 [ITGB1]
- tncb group -> the complex of itga9 + itgb1a/115023125 [ITGB1]/115023127 [ITGB1]
- col1a2 group -> the complex of itga9 + itgb1a/115023125 [ITGB1]/115023127 [ITGB1]
- lamb1b group -> the complex of itga9 + itgb1a/115023125 [ITGB1]/115023127 [ITGB1]
- tncb group -> itgb3a/115024258 [ITGB3]
- thbs1b group -> itgb3a/115024258 [ITGB3]
- vtna/vtnb -> itgb3a/115024258 [ITGB3]
- fn1b/fn1a -> itgb3a/115024258 [ITGB3]
- vwf -> itgb3a/115024258 [ITGB3]
- thbs1b group -> itgb3a/115024258 [ITGB3]
- thbs1b group -> sdc4
- tncb group -> sdc4
- lamb1b group -> sv2 group (sv2, sv2ca, sv2a, sv2ba, 115009737 [SV2], 115015793 [SV2], 115016953 [SV2])
- fn1b/fn1a -> the complex of itga3b/115004922 [ITGA3] + itgb1a/115023125 [ITGB1]/115023127 [ITGB1]
- fn1b/fn1a -> the complex of itga4 + itgb1a/115023125 [ITGB1]/115023127 [ITGB1]
- col1a2 group -> the complex of itga10 + itgb1a/115023125 [ITGB1]/115023127 [ITGB1]
- col1a2 group -> the complex of itga11b/itga11a + itgb1a/115023125 [ITGB1]/115023127 [ITGB1]
- fn1b/fn1a -> itgb1a/115023125 [ITGB1]/115023127 [ITGB1]
- vtna/vtnb -> itgb5
- fn1b/fn1a -> itgb6
- thbs1b group -> cd36
- vwf -> the complex of gp9 + gp1bb + 115006973 [GP5]
- fn1b/fn1a -> the complex of itga5/115008732 [ITGA5] + itgb1a/115023125 [ITGB1]/115023127 [ITGB1]
- lamb1b group -> the complex of itga6a/115015010 [ITGA6]/115022535 [ITGA6] + itgb1a/115023125 [ITGB1]/115023127 [ITGB1]
- vtna/vtnb -> itgb1a/115023125 [ITGB1]/115023127 [ITGB1]
- tncb group -> itgb6
- col1a2 group -> itgb8
- fn1b/fn1a -> itgb8
- lamb1b group -> itgb8
- lamb1b group -> dag1/115011386 [DAG1]
- agrn -> dag1/115011386 [DAG1]
- lamb1b group -> the complex of itga7 + itgb1a/115023125 [ITGB1]/115023127 [ITGB1]
- fn1b/fn1a -> itga4
- vtna/vtnb -> itgb8
- lamb1b group -> the complex of itgb4 + itga6a/115015010 [ITGA6]/115022535 [ITGA6]
- hmmr is linked to Hyaluronic acid via Hyaluronic acid

Genes
- thbs1b (115003467): LOW QUALITY PROTEIN: thrombospondin-1-like [K16857]
- itga5 (115004798): integrin alpha-5-like [K06484]
- 115004840: laminin, alpha 1/2 [K05637]
- 115004922: integrin alpha-3-like isoform X1 [K06482]
- 115005711: thrombospondin-3a-like [K04659]
- 115005713: LOW QUALITY PROTEIN: thrombospondin-3a-like [K04659]
- 115005821: collagen alpha-6(IV) chain-like [K06237]
- col9a1a (115006231): collagen type IX alpha [K08131]
- fn1b (115006385): fibronectin-like isoform X1 [K05717]
- comp (115006826): thrombospondin-4-like [K04659]
- 115006973: LOW QUALITY PROTEIN: uncharacterized protein LOC115006973 [K06260]
- frem1b (115007558): FRAS1-related extracelluar matrix protein 1/2 [K23380]
- itga7 (115007730): integrin alpha-7 [K06583]
- col2a1b (115007731): collagen alpha-1(II) chain [K19719]
- lamb3 (115007754): laminin subunit beta-3 [K06244]
- dag1 (115008181): dystroglycan 1 [K06265]
- sdc4 (115008556): syndecan 4 [K16338]
- 115008732: LOW QUALITY PROTEIN: integrin alpha-5-like [K06484]
- itga11b (115009454): integrin alpha 11 [K06587]
- sv2 (115009502): synaptic vesicle glycoprotein 2B-like [K06258]
- reln (115009629): LOW QUALITY PROTEIN: reelin [K06249; EC 3.4.21.-]
- vwf (115009687): von Willebrand factor [K03900]
- 115009715: laminin, beta 1 [K05636]
- 115009737: synaptic vesicle glycoprotein 2B-like isoform X1 [K06258]
- lamb4 (115009754): laminin, beta 4 [K06245]
- cd44b (115010195): CD44 antigen [K06256]
- agrn (115010602): agrin isoform X1 [K06254]
- col2a1a (115010700): collagen alpha-1(II) chain-like [K19719]
- col9a3 (115010707): collagen alpha-3(IX) chain [K08131]
- lamb2 (115011052): laminin subunit beta-2 isoform X1 [K06243]
- gp9 (115011327): platelet glycoprotein IX [K06263]
- lamb2l (115011341): laminin, beta 2 [K06243]
- 115011386: dystroglycan 1 [K06265]
- itgb3a (115012144): integrin beta-3-like [K06493]
- 115012626: LOW QUALITY PROTEIN: collagen alpha-1(I) chain-like [K06236]
- fras1 (115013258): LOW QUALITY PROTEIN: extracellular matrix protein FRAS1 [K23379]
- tncb (115013416): tenascin-like isoform X1 [K06252]
- thbs4a (115013698): thrombospondin-4-B-like [K04659]
- itga2.2 (115013829): integrin alpha-2 isoform X1 [K06481]
- gp1bb (115013920): platelet glycoprotein Ib beta chain [K06262]
- sv2ca (115014109): LOW QUALITY PROTEIN: synaptic vesicle glycoprotein 2C [K06258]
- hmmr (115014204): LOW QUALITY PROTEIN: hyaluronan mediated motility receptor-like [K06267]
- npnta (115014726): LOW QUALITY PROTEIN: nephronectin [K06824]
- 115015010: integrin alpha-6-like [K06485]
- col1a2 (115015492): collagen alpha-2(I) chain [K06236]
- col9a2 (115015629): collagen type IX alpha [K08131]
- 115015793: synaptic vesicle glycoprotein 2A-like [K06258]
- col9a1c (115015861): collagen type IX alpha [K08131]
- itgb8 (115016132): integrin beta-8 [K06591]
- thbs4b (115016702): thrombospondin-4-B-like [K04659]
- itga1 (115016864): integrin alpha-1 [K06480]
- 115016930: tenascin-like isoform X1 [K06252]
- 115016953: synaptic vesicle glycoprotein 2C-like [K06258]
- lamc3 (115017050): laminin, gamma 3 [K06247]
- frem2b (115017434): FRAS1-related extracelluar matrix protein 1/2 [K23380]
- vtna (115017778): vitronectin [K06251]
- col4a4 (115018060): collagen alpha-4(IV) chain-like isoform X1 [K06237]
- col4a3 (115018193): collagen alpha-5(IV) chain-like isoform X1 [K06237]
- vtnb (115019190): vitronectin-like [K06251]
- frem2a (115019445): LOW QUALITY PROTEIN: FRAS1-related extracellular matrix protein 2 [K23380]
- 115019917: LOW QUALITY PROTEIN: thrombospondin-2-like [K04659]
- col9a1b (115020071): collagen type IX alpha [K08131]
- 115020165: thrombospondin-2-like [K04659]
- itga9 (115020374): integrin alpha 9 [K06585]
- itga8 (115020725): LOW QUALITY PROTEIN: integrin alpha-8 [K06584]
- sv2a (115020953): LOW QUALITY PROTEIN: synaptic vesicle glycoprotein 2A-like [K06258]
- itga10 (115021537): integrin alpha-10 [K06586]
- col6a4a (115021797): LOW QUALITY PROTEIN: collagen alpha-6(VI) chain [K06238]
- lama3 (115021963): LOW QUALITY PROTEIN: laminin subunit alpha-3 [K06240]
- tnr (115022345): tenascin-R isoform X1 [K06252]
- 115022535: integrin alpha-6-like [K06485]
- col6a2 (115022866): collagen alpha-2(VI) chain isoform X1 [K06238]
- col6a1 (115022908): collagen alpha-1(VI) chain [K06238]
- 115023038: collagen alpha-5(IV) chain-like [K06237]
- 115023039: collagen alpha-4(IV) chain-like [K06237]
- tnn (115023105): tenascin-N isoform X1 [K06252]
- 115023125: integrin beta-1-like isoform X1 [K05719]
- 115023127: integrin beta-1-like [K05719]
- col4a5 (115023513): collagen alpha-5(IV) chain isoform X1 [K06237]
- frem1a (115023681): FRAS1-related extracellular matrix protein 1 isoform X1 [K23380]
- chad (115024240): chondroadherin [K06248]
- 115024258: LOW QUALITY PROTEIN: integrin beta-3-like [K06493]
- itga3b (115024502): integrin alpha-3 isoform X1 [K06482]
- col1a1b (115024512): collagen alpha-1(I) chain-like [K06236]
- 115024634: thrombospondin-2-like [K04659]
- itgb4 (115024992): LOW QUALITY PROTEIN: integrin beta-4 [K06525]
- itgb1a (115025475): integrin beta-1 [K05719]
- col6a3 (115025988): LOW QUALITY PROTEIN: collagen alpha-3(VI) chain-like [K06238]
- fn1a (115026080): fibronectin-like [K05717]
- itgb5 (115026115): integrin beta-5 [K06588]
- itga6a (115026222): LOW QUALITY PROTEIN: integrin alpha-6 [K06485]
- col4a2 (115026235): collagen alpha-2(IV) chain isoform X1 [K06237]
- col4a1 (115026236): LOW QUALITY PROTEIN: collagen alpha-1(IV) chain [K06237]
- 115026237: collagen alpha-2(VI) chain-like [K06238]
- itga4 (115026296): integrin alpha-4 isoform X1 [K06483]
- itgb6 (115026773): integrin beta-6 isoform X1 [K06589]
- thbs1a (115027426): LOW QUALITY PROTEIN: thrombospondin-1 [K16857]
- itga11a (115028356): integrin alpha-11 [K06587]
- cd36 (115028387): platelet glycoprotein 4 [K06259]
- lamb1b (115028461): laminin, beta 1 [K05636]
- lama2 (115028863): laminin subunit alpha-2 isoform X1 [K05637]
- lama4 (115028881): laminin subunit alpha-4 [K06241]
- sv2ba (115028939): synaptic vesicle glycoprotein 2A-like [K06258]

Compounds on the reference map, across all species
Hyaluronic acid

Related pathways
- Focal adhesion
